L-methionine biosynthesis via de novo pathway in Chitinophaga parva

Class: Amino-acid biosynthesis. Proteins placed by automatic annotation (unreviewed entries).

Sub-pathway: L-homoserine from L-aspartate
Step 1 of 3: aspartate kinase (EC 2.7.2.4). Genes: DCC81_17295 (A0A2T7BI89), DCC81_07605 (A0A2T7BNS2)
  L-aspartate + ATP = 4-phospho-L-aspartate + ADP [RHEA:23776]
Step 1 of 3: aspartate kinase (EC 2.7.2.4); homoserine dehydrogenase (EC 1.1.1.3). Genes: DCC81_17245 (A0A2T7BI79)
  L-aspartate + ATP = 4-phospho-L-aspartate + ADP [RHEA:23776]
  L-homoserine + NAD(+) = L-aspartate 4-semialdehyde + NADH + H(+) [RHEA:15757]
  L-homoserine + NADP(+) = L-aspartate 4-semialdehyde + NADPH + H(+) [RHEA:15761]
Step 2 of 3: aspartate-semialdehyde dehydrogenase (EC 1.2.1.11). Genes: asd (DCC81_04435, A0A2T7BM35)
  L-aspartate 4-semialdehyde + phosphate + NADP(+) = 4-phospho-L-aspartate + NADPH + H(+) [RHEA:24284]
Step 3 of 3: homoserine dehydrogenase (EC 1.1.1.3). Genes: DCC81_12965 (A0A2T7BG02)
  L-homoserine + NADP(+) = L-aspartate 4-semialdehyde + NADPH + H(+) [RHEA:15761]

Sub-pathway: L-methionine from L-homocysteine (MetE route)
Step 1 of 1: 5-methyltetrahydropteroyltriglutamate--homocysteine S-methyltransferase (EC 2.1.1.14). Genes: metE (DCC81_09440, A0A2T7BQD8)
  5-methyltetrahydropteroyltri-L-glutamate + L-homocysteine = tetrahydropteroyltri-L-glutamate + L-methionine [RHEA:21196]

Sub-pathway: L-methionine from L-homocysteine (MetH route)
Step 1 of 1: methionine synthase (EC 2.1.1.13). Genes: DCC81_02010 (A0A2T7BKS3)
  (6S)-5-methyl-5,6,7,8-tetrahydrofolate + L-homocysteine = (6S)-5,6,7,8-tetrahydrofolate + L-methionine [RHEA:11172]

Sub-pathway: O-acetyl-L-homoserine from L-homoserine
Step 1 of 1: homoserine O-acetyltransferase (EC 2.3.1.31). Genes: metX (DCC81_22555, A0A2T7BEN0)
  L-homoserine + acetyl-CoA = O-acetyl-L-homoserine + CoA [RHEA:13701]
